EMBL GEMs Mycobacterium interjectum type strain ATCC 51457: Vitamins and Cofactor Biosynthesis
Organism: Mycobacterium interjectum type strain ATCC 51457
6 reactions and 4 genes.
The model file names no subsystems; reactions are grouped by the subsystem or pathway that their identifiers have in BiGG, VMH, KEGG or MetaCyc, so a group may be only a fragment of its pathway.

reaction | equation | compartment | EC | gene rule | PMID
ACPS: Acyl Carrier Protein Synthase | CoA + H2O -> 2 H+ + Pantetheine 4'-phosphate + Adenosine 3',5'-bisphosphate | cytosol | 3.6.1.- | WP_066916621.1 | -
HMPK2: Hydroxymethylpyrimidine kinase (CTP) | 4-Amino-5-hydroxymethyl-2-methylpyrimidine + CTP -> 4-Amino-2-methyl-5-phosphomethylpyrimidine + CDP + H+ | cytosol | - | WP_066917632.1 | -
HMPK3: Hydroxymethylpyrimidine kinase (UTP) | 4-Amino-5-hydroxymethyl-2-methylpyrimidine + UTP -> 4-Amino-2-methyl-5-phosphomethylpyrimidine + H+ + UDP | cytosol | - | WP_066917632.1 | -
HMPK4: Hydroxymethylpyrimidine kinase (GTP) | 4-Amino-5-hydroxymethyl-2-methylpyrimidine + GTP -> 4-Amino-2-methyl-5-phosphomethylpyrimidine + GDP + H+ | cytosol | - | WP_066917632.1 | -
MECDPDH4: 2C-methyl-D-erythritol 2,4 cyclodiphosphate dehydratase | 2-C-methyl-D-erythritol 2,4-cyclodiphosphate + H+ + Ferredoxin (reduced form 4:2) -> 1-hydroxy-2-methyl-2-(E)-butenyl 4-diphosphate + H2O + Ferredoxin (oxidized form 4:2) | cytosol | - | WP_066909557.1 | -
PPNCL: Phosphopantothenate-cysteine ligase | D-4'-Phosphopantothenate + CTP + L-Cysteine -> N-((R)-4-Phosphopantothenoyl)-L-cysteine + CDP + H+ + Phosphate | cytosol | 6.3.2.5 | WP_066910472.1 | -

Genes: WP_066916621.1, WP_066917632.1, WP_066909557.1, WP_066910472.1